# Phosphonate and phosphinate metabolism - Brevibacillus parabrevis
KEGG pathway bpab00440
Organism: Brevibacillus parabrevis (Prokaryotes > Bacteria > Bacilli > Brevibacillus)
Projected from a reference pathway through KEGG orthologs, so not all of it need apply to this organism.
Class: Metabolism > Metabolism of other amino acids

Reactions:
Phosphonoacetaldehyde => Acetaldehyde. Phosphonoacetaldehyde + H2O <=> Acetaldehyde + Orthophosphate (R00747, EC 3.11.1.1). Catalysed by phosphonoacetaldehyde hydrolase: PSE45_21080, PSE45_21755.
2-Aminoethylphosphonate => Phosphonoacetaldehyde. 2-Aminoethylphosphonate + Pyruvate <=> Phosphonoacetaldehyde + L-Alanine (R04152, EC 2.6.1.37). Catalysed by 2-aminoethylphosphonate-pyruvate transaminase: phnW (PSE45_21075), phnW (PSE45_21750).
